hexaprenyl diphosphate biosynthesis

Organism: Zea mays M37W
Source: MaizeGDB_E2P2_M37W E2P2 pathway table (computationally predicted pathway/genome database)

Identifier: HEXPPSYN-PWY
Pathway class: All-trans Polyprenyl Diphosphate Biosynthesis
Linked pathways: (2E,6E)-farnesyl diphosphate -> trans, trans-farnesyl diphosphate biosynthesis -> superpathway of ergosterol biosynthesis I; all-trans-hexaprenyl diphosphate -> ubiquinol-6 biosynthesis from 4-hydroxybenzoate (eukaryotic) -> ubiquinol-6 biosynthesis from 4-aminobenzoate (yeast)
Evidence in the reference record: computational

Summary (from the reference record of this pathway):
In this pathway multiple units of isopentenyl diphosphate (IPP) undergo a series of polymerizations to form a polyisoprenoid chain.

The sequential addition of isoprenyl units to (2E,6E)-farnesyl diphosphate is performed by polyprenyl diphosphate synthase enzymes such as the Escherichia coli enzyme octaprenyl diphosphate synthase.

Additional isoprenoid units are added to a maximal length that is determined by the specific enzyme. Most organisms generate polyprenyl chains of predominantly one length. Once completed, the polyprenyl chain is incorporated into other molecules, such as quinones. The enzyme that attaches the polyprenyl chain to the quinone precursor molecule does not have a preference towards a particular length. Thus, the length of the polyprenyl chain in the mature quinone molecule is determined by the predominant polyprenyl diphosphate synthase enzyme of the organism.

In most organisms there is one type of a predominant quinone, with a specific polyprenyl chain length. However, most organisms also have minor amounts of quinones with a different polyprenyl chain length. Quinones that contain a chain of 6 isoprenyl units are not common in bacteria, although they are quite common in yeast. Among the bacteria whose primary quinone contains a 6-isoprenyl chain are members of the Gram-negative genera Helicobacter pylori [PMID 8674971], Capnocytophaga and Desulfovibrio, as well as some members of the Gram-positive genus Staphylococcus. For a review detailing the polyprenyl chain length distribution in different bacteria, see [PMID 7022156].

In Saccharomyces cerevisiae the initial addition of two isoprenyl units to form (2E,6E)-farnesyl diphosphate is catalyzed by farnesyl diphosphate synthase, encoded by FPP1. An additional unit is added by farnesyltranstransferase (encoded by BTS1), resulting in formation of geranylgeranyl diphosphate. The last enzyme in this pathway is hexaprenyl diphosphate synthase (encoded by COQ1), which adds additional isoprenoid units to a maximal length of 6 units. When yeast COQ1 mutants are complemented with homologs from other organisms, ubiquinone biosynthesis is restored, but the tail lenghth of the quinone depends on the source of the enzyme [PMID 9324242].

Reactions in order:
1. (2E,6E)-farnesyl diphosphate + 3 3-methylbut-3-en-1-yl diphosphate => all-trans-hexaprenyl diphosphate + 3 diphosphate (EC 2.5.1.83; TRANS-PENTAPRENYLTRANSFERASE-RXN)
   enzyme: hexaprenyl-diphosphate synthase [(2E,6E)-farnesyl-diphosphate specific], encoded by Zm00032ab309900

Genes (1): Zm00032ab309900
